Organism: Oryza brachyantha
Source: MapMan bin assignment (PLAZA 5.0)

Genes assigned to this bin (2):
- LOC102701542 (Golgi apparatus membrane protein-like protein ECHIDNA)
- LOC102709501 (Golgi apparatus membrane protein-like protein ECHIDNA)

MapMan bin: Vesicle trafficking > exocytic trafficking > secretory vesicle trafficking > ECHIDNA-YIP trafficking complex > component ECHIDNA
Identifier: 22.5.3.2.1
Parent bin: Vesicle trafficking > exocytic trafficking > secretory vesicle trafficking > ECHIDNA-YIP trafficking complex
